Folate biosynthesis in Commensalibacter melissae AMU001

Genome GCF_003691365.1 (Alphaproteobacteria); 5 of 9 orthologous groups present.

- FolE, GTP cyclohydrolase I (COG0302; EC 3.5.4.16): D9V35_RS00085 (WP_122122817.1, 199 aa)
- FolB, Dihydroneopterin aldolase (COG1539; EC 4.1.2.25): D9V35_RS03035 (WP_122123316.1, 131 aa)
- FolK, 7,8-dihydro-6-hydroxymethylpterin-pyrophosphokinase (COG0801; EC 2.7.6.3): D9V35_RS05635 (WP_122123717.1, 165 aa)
- FolP, Dihydropteroate synthase (COG0294; EC 2.5.1.15): D9V35_RS03385 (WP_122123374.1, 339 aa)
- FolC, Folylpolyglutamate synthase/Dihydrofolate synthase (COG0285; EC 6.3.2.12;EC 6.3.2.17): D9V35_RS08775 (WP_122124165.1, 434 aa)
Not found in this genome: FolE2 (COG1469), NIF3 (COG0327), PhoA (COG1785), FolA (COG0262)
